# Arabinogalactan biosynthesis - Mycobacterium - Microbacterium esteraromaticum
KEGG pathway mest00572
Organism: Microbacterium esteraromaticum (Prokaryotes > Bacteria > Actinomycetota > Microbacterium)
The steps and any description are KEGG's general ones. This genome's genes are matched to them by orthology.
Class: Metabolism > Glycan biosynthesis and metabolism

Just like lipoarabinomannan (map00571), arabinogalactan (AG) is a major heteropolysaccharide found on the mycobacterium cell wall. AG consists of a linear galactan chain of galactofuranosyl (Galf) residues covalently connected to peptidoglycan (PG), with branches of three similar arabinan chains comprising arabinofuranosyl (Araf) residues. The non-reducing ends of arabinans are often covalently attached to the long fatty acids of mycolic acids. Thus, the covalently linked network of PG and mycolylated AG, termed the mycolyl-arabinogalactan-peptidoglycan (mAGP) complex, forms an exceptionally robust cell wall and provides a permeability barrier to antibiotics.

Galactofuranan biosynthesis, decaprenyl phosphate + UDP-GlcNAc (+ dTDP-Rha/UDP-Galf) => GL-5 (module M00888, partly present)
1) Decaprenol phosphate + UDP-N-acetyl-D-glucosamine => GlcNAc-pyrophosphoryldecaprenol. UDP-N-acetyl-D-glucosamine + Decaprenol phosphate <=> UMP + GlcNAc-pyrophosphoryldecaprenol (R12075, EC 2.7.8.35). Catalysed by UDP-GlcNAc:undecaprenyl-phosphate/decaprenyl-phosphate GlcNAc-1-phosphate transferase: PTQ19_05615.
2) GlcNAc-pyrophosphoryldecaprenol + dTDP-L-rhamnose => Rhamnosyl-N-acetyl-glucosaminyl-decaprenyl diphosphate. Reaction R12077. No gene is listed for this step.
3) Rhamnosyl-N-acetyl-glucosaminyl-decaprenyl diphosphate + UDP-alpha-D-galactofuranose => Glycolipid 3. UDP-alpha-D-galactofuranose + Rhamnosyl-N-acetyl-glucosaminyl-decaprenyl diphosphate <=> UDP + Glycolipid 3 (R12078, EC 2.4.1.287). Catalysed by rhamnopyranosyl-N-acetylglucosaminyl-diphospho-decaprenol beta-1,3/1,4-galactofuranosyltransferase: PTQ19_05145.
4) Glycolipid 3 => Glycolipid 4. UDP-alpha-D-galactofuranose + Glycolipid 3 <=> UDP + Glycolipid 4 (R12079, EC 2.4.1.287). Catalysed by rhamnopyranosyl-N-acetylglucosaminyl-diphospho-decaprenol beta-1,3/1,4-galactofuranosyltransferase: PTQ19_05145.
5) Glycolipid 4 => Glycolipid 5. UDP-alpha-D-galactofuranose + Glycolipid 4 <=> UDP + Glycolipid 5 (R12080, EC 2.4.1.288). Catalysed by galactofuranosylgalactofuranosylrhamnosyl-N-acetylglucosaminyl-diphospho-decaprenol beta-1,5/1,6-galactofuranosyltransferase: PTQ19_05150.
